Galactose metabolism in Desulfobulbus elongatus DSM 2908
Subsystem of EMBL GEMs Desulfobulbus elongatus DSM 2908, a genome-scale metabolic model of Desulfobulbus elongatus DSM 2908. It holds 4 reactions and 2 genes.
The model file names no subsystems; reactions are grouped by the subsystem or pathway that their identifiers have in BiGG, VMH, KEGG or MetaCyc, so a group may be only a fragment of its pathway.

1. 6-phospho-beta-galactosidase
   H2O + Lactose-6-phosphate → D-Glucose + D-Galactose 6-phosphate  (cytosol)
   Genes: WP_028318184.1

2. Galactose-6-phosphate isomerase
   D-Galactose 6-phosphate ⇌ D-Tagatose 6-phosphate  (cytosol)

3. Galactose 1 phosphate uridylyltransferase, EC 2.7.7.64
   Alpha-D-Galactose 1-phosphate + H+ + UTP ⇌ Diphosphate + UDPgalactose  (cytosol)
   Genes: WP_028318540.1

4. Raffinose galactohydrolase, EC 3.2.1.22
   H2O + Raffinose → D-Galactose + Sucrose  (cytosol)